Phosphatidylglycerol biosynthesis in Pisolithus microcarpus 441

Class: Phospholipid metabolism. Proteins placed by automatic annotation (unreviewed entries).

Sub-pathway: phosphatidylglycerol from CDP-diacylglycerol
Step 1 of 2: CDP-diacylglycerol--glycerol-3-phosphate 1-phosphatidyltransferase (EC 2.7.8.5). Genes: PISMIDRAFT_669927 (A0A0D0A9M5)
  a CDP-1,2-diacyl-sn-glycerol + sn-glycerol 3-phosphate = a 1,2-diacyl-sn-glycero-3-phospho-(1'-sn-glycero-3'-phosphate) + CMP + H(+) [RHEA:12593]
